# Cationic antimicrobial peptide (CAMP) resistance - Enterococcus saigonensis
KEGG pathway esg01503
Organism: Enterococcus saigonensis (Prokaryotes > Bacteria > Bacilli > Enterococcus)
Genes are placed on KEGG's reference pathway by orthology. The organism may not use every step.
Class: Human Diseases > Drug resistance: antimicrobial

Cationic antimicrobial peptides (CAMPs) play an important role in host defense against microbial infection and are key components of the innate immune response. These are found among all classes of life ranging from prokaryotes to humans. In addition to the natural peptides, thousands of synthetic variants have been produced. CAMPs weaken the integrity of the bacterial inner and outer membranes and subsequently kill bacterial cells. On the other hand, bacteria have developed a number of mechanisms against CAMPs. These resistance mechanisms include decreased affinity to CAMPs by substitution of anionic cell surface constituents with cationic molecules; biosynthesis and crosslinking of cell envelope components; external trapping mechanisms that bind or neutralize the CAMPs by direct secretion of proteins, or the release of CAMPs binding molecules from the host cell surface; membrane efflux pumps; and production of peptidases.

## Interactions and regulation (reference wiring, genes placed by orthology)
- dltD binds dltB.
- dltC binds D-Alanine.

## Genes
- EsVE80_10830: hypothetical protein [K01448; EC 3.5.1.28]
- htrA (EsVE80_20040): serine protease [K04771; EC 3.4.21.107]
- ppiB (EsVE80_13730): peptidyl-prolyl cis-trans isomerase [K03767; EC 5.2.1.8]
- dltA (EsVE80_07800): D-alanine--poly(phosphoribitol) ligase subunit 1 [K03367; EC 6.1.1.13]
- dltB (EsVE80_07810): D-alanyl-lipoteichoic acid biosynthesis protein DltB [K03739]
- dltC (EsVE80_07820): D-alanine--poly(phosphoribitol) ligase subunit 2 [K14188; EC 6.1.1.13]
- dltD (EsVE80_07830): D-alanyl-lipoteichoic acid biosynthesis protein DltD [K03740]
- mprF_1 (EsVE80_01800): phosphatidylglycerol lysyltransferase [K14205; EC 2.3.2.3]
- mprF_2 (EsVE80_09970): phosphatidylglycerol lysyltransferase [K14205; EC 2.3.2.3]
